Pathway: Citrate cycle (TCA cycle) - Winogradskyella sp. PG-2
KEGG pathway win00020
Organism: Winogradskyella sp. PG-2 (Prokaryotes > Bacteria > Bacteroidota > Winogradskyella)
Genes are placed on KEGG's reference pathway by orthology. The organism may not use every step.
Class: Metabolism > Carbohydrate metabolism

The citrate cycle (TCA cycle, Krebs cycle) is an important aerobic pathway for the final steps of the oxidation of carbohydrates and fatty acids. The cycle starts with acetyl-CoA, the activated form of acetate, derived from glycolysis and pyruvate oxidation for carbohydrates and from beta oxidation of fatty acids. The two-carbon acetyl group in acetyl-CoA is transferred to the four-carbon compound of oxaloacetate to form the six-carbon compound of citrate. In a series of reactions two carbons in citrate are oxidized to CO2 and the reaction pathway supplies NADH for use in the oxidative phosphorylation and other metabolic processes. The pathway also supplies important precursor metabolites including 2-oxoglutarate. At the end of the cycle the remaining four-carbon part is transformed back to oxaloacetate. According to the genome sequence data, many organisms seem to lack genes for the full cycle, but contain genes for specific segments.

Citrate cycle (TCA cycle, Krebs cycle) (module M00009, complete in this genome)
(1) Acetyl-CoA + Oxaloacetate <=> Citrate. Citrate + CoA <=> Acetyl-CoA + H2O + Oxaloacetate (R00351, EC 2.3.3.1). Catalysed by citrate synthase: WPG_0509.
(2) Citrate <=> Isocitrate. Citrate <=> cis-Aconitate + H2O (R01325, EC 4.2.1.3). Catalysed by aconitate hydratase: WPG_0042. Then: Isocitrate <=> cis-Aconitate + H2O (R01900, EC 4.2.1.3). Catalysed by aconitate hydratase: WPG_0042. Alternatively: Citrate <=> Isocitrate (R01324, EC 4.2.1.3). Catalysed by aconitate hydratase: WPG_0042.
(3) Isocitrate => 2-Oxoglutarate. Isocitrate + NADP+ <=> Oxalosuccinate + NADPH + H+ (R01899, EC 1.1.1.42). Catalysed by isocitrate dehydrogenase: WPG_0232. Then: Oxalosuccinate <=> 2-Oxoglutarate + CO2 (R00268, EC 1.1.1.42). Catalysed by isocitrate dehydrogenase: WPG_0232. Alternatively: Isocitrate + NADP+ <=> 2-Oxoglutarate + CO2 + NADPH + H+ (R00267, EC 1.1.1.42). Catalysed by isocitrate dehydrogenase: WPG_0232.
(4) 2-Oxoglutarate + Enzyme N6-(lipoyl)lysine => [Dihydrolipoyllysine-residue succinyltransferase] S-succinyldihydrolipoyllysine. 2-Oxoglutarate + Thiamin diphosphate <=> 3-Carboxy-1-hydroxypropyl-ThPP + CO2 (R00621, EC 1.2.4.2). Catalysed by 2-oxoglutarate dehydrogenase E1 component: WPG_0993. Then: 3-Carboxy-1-hydroxypropyl-ThPP + Enzyme N6-(lipoyl)lysine <=> [Dihydrolipoyllysine-residue succinyltransferase] S-succinyldihydrolipoyllysine + Thiamin diphosphate (R03316, EC 1.2.4.2). Catalysed by 2-oxoglutarate dehydrogenase E1 component: WPG_0993. Alternatively: 2-Oxoglutarate + Enzyme N6-(lipoyl)lysine <=> [Dihydrolipoyllysine-residue succinyltransferase] S-succinyldihydrolipoyllysine + CO2 (R01700, EC 1.2.4.2). Catalysed by 2-oxoglutarate dehydrogenase E1 component: WPG_0993.
(5) [Dihydrolipoyllysine-residue succinyltransferase] S-succinyldihydrolipoyllysine <=> Succinyl-CoA + Enzyme N6-(dihydrolipoyl)lysine. Succinyl-CoA + Enzyme N6-(dihydrolipoyl)lysine <=> CoA + [Dihydrolipoyllysine-residue succinyltransferase] S-succinyldihydrolipoyllysine (R02570, EC 2.3.1.61). Catalysed by 2-oxoglutarate dehydrogenase E2 component (dihydrolipoamide succinyltransferase): WPG_0675, WPG_0992, WPG_2505.
(6) Enzyme N6-(dihydrolipoyl)lysine <=> Enzyme N6-(lipoyl)lysine. Enzyme N6-(dihydrolipoyl)lysine + NAD+ <=> Enzyme N6-(lipoyl)lysine + NADH + H+ (R07618, EC 1.8.1.4). Catalysed by dihydrolipoyl dehydrogenase: WPG_2888, WPG_3438.
(7) Succinyl-CoA <=> Succinate. ATP + Succinate + CoA <=> ADP + Orthophosphate + Succinyl-CoA (R00405, EC 6.2.1.5). Catalysed by succinyl-CoA synthetase alpha subunit: WPG_3200; succinyl-CoA synthetase beta subunit: WPG_0311.
(8) Succinate <=> Fumarate. Quinone + Succinate <=> Hydroquinone + Fumarate (R02164, EC 1.3.5.1). Catalysed by succinate dehydrogenase flavoprotein subunit: WPG_1168; succinate dehydrogenase iron-sulfur subunit: WPG_1167; succinate dehydrogenase cytochrome b subunit: WPG_1169.
(9) Fumarate <=> (S)-Malate. (S)-Malate <=> Fumarate + H2O (R01082, EC 4.2.1.2). Catalysed by fumarate hydratase, class II: WPG_3270.
(10) (S)-Malate <=> Oxaloacetate. (S)-Malate + NAD+ <=> Oxaloacetate + NADH + H+ (R00342, EC 1.1.1.37). Catalysed by malate dehydrogenase: WPG_0446.

Pyruvate oxidation, pyruvate => acetyl-CoA (module M00307, complete in this genome)
(1) Pyruvate + Thiamin diphosphate => 2-(alpha-Hydroxyethyl)thiamine diphosphate. Pyruvate + Thiamin diphosphate <=> 2-(alpha-Hydroxyethyl)thiamine diphosphate + CO2 (R00014, EC 1.2.4.1). Catalysed by pyruvate dehydrogenase E1 component subunit alpha: WPG_0616; pyruvate dehydrogenase E1 component subunit beta: WPG_0765.
(2) 2-(alpha-Hydroxyethyl)thiamine diphosphate + Enzyme N6-(lipoyl)lysine <=> [Dihydrolipoyllysine-residue acetyltransferase] S-acetyldihydrolipoyllysine + Thiamin diphosphate (R03270, EC 1.2.4.1). Catalysed by pyruvate dehydrogenase E1 component subunit alpha: WPG_0616; pyruvate dehydrogenase E1 component subunit beta: WPG_0765.
(3) [Dihydrolipoyllysine-residue acetyltransferase] S-acetyldihydrolipoyllysine <=> Acetyl-CoA + Enzyme N6-(dihydrolipoyl)lysine. Acetyl-CoA + Enzyme N6-(dihydrolipoyl)lysine <=> CoA + [Dihydrolipoyllysine-residue acetyltransferase] S-acetyldihydrolipoyllysine (R02569, EC 2.3.1.12). Catalysed by pyruvate dehydrogenase E2 component (dihydrolipoyllysine-residue acetyltransferase): WPG_0615.
Alternative to steps 1-3: Pyruvate => Acetyl-CoA. Pyruvate + CoA + NAD+ <=> Acetyl-CoA + CO2 + NADH + H+ (R00209, EC 1.2.1.104). Catalysed by pyruvate dehydrogenase E1 component subunit alpha: WPG_0616; pyruvate dehydrogenase E1 component subunit beta: WPG_0765; dihydrolipoyl dehydrogenase: WPG_2888, WPG_3438; pyruvate dehydrogenase E2 component (dihydrolipoyllysine-residue acetyltransferase): WPG_0615. Alternatively: 2 Reduced ferredoxin + Acetyl-CoA + CO2 + 2 H+ <=> 2 Oxidized ferredoxin + Pyruvate + CoA (R01196, EC 1.2.7.1). Catalysed by pyruvate-ferredoxin/flavodoxin oxidoreductase: WPG_1262. Alternatively: Pyruvate + CoA + Oxidized flavodoxin <=> Acetyl-CoA + CO2 + Reduced flavodoxin (R10866, EC 1.2.8.1). Catalysed by pyruvate-ferredoxin/flavodoxin oxidoreductase: WPG_1262.
(4) Enzyme N6-(dihydrolipoyl)lysine <=> Enzyme N6-(lipoyl)lysine. Reaction R07618 (WPG_2888, WPG_3438), as in step 6 of module M00009.

Further reactions
Oxaloacetate => Phosphoenolpyruvate. ATP + Oxaloacetate <=> ADP + Phosphoenolpyruvate + CO2 (R00341, EC 4.1.1.49). Catalysed by phosphoenolpyruvate carboxykinase (ATP): WPG_1670.

Compounds on the reference map, across all species
Pyruvate; Acetyl-CoA; 2-Oxoglutarate; Oxaloacetate; Succinate; Thiamin diphosphate; Phosphoenolpyruvate; Succinyl-CoA; Fumarate; (S)-Malate; Citrate; Isocitrate; cis-Aconitate; 2-(alpha-Hydroxyethyl)thiamine diphosphate; Oxalosuccinate; 3-Carboxy-1-hydroxypropyl-ThPP; Enzyme N6-(lipoyl)lysine; Enzyme N6-(dihydrolipoyl)lysine; [Dihydrolipoyllysine-residue succinyltransferase] S-succinyldihydrolipoyllysine; [Dihydrolipoyllysine-residue acetyltransferase] S-acetyldihydrolipoyllysine

Modules complete in this genome
Citrate cycle, first carbon oxidation, oxaloacetate => 2-oxoglutarate (M00010)
Citrate cycle, second carbon oxidation, 2-oxoglutarate => oxaloacetate (M00011)
Gluconeogenesis, oxaloacetate => fructose-6P (M00003)
Citrate cycle (TCA cycle, Krebs cycle) (M00009)
Pyruvate oxidation, pyruvate => acetyl-CoA (M00307)

Related pathways
Glycolysis / Gluconeogenesis; Ascorbate and aldarate metabolism; Fatty acid biosynthesis; Fatty acid degradation; Oxidative phosphorylation; Arginine biosynthesis; Alanine, aspartate and glutamate metabolism; Valine, leucine and isoleucine degradation; Tyrosine metabolism; D-Amino acid metabolism; Glyoxylate and dicarboxylate metabolism
